# Pyrimidine metabolism - Petaurus breviceps papuanus (sugar glider)
KEGG pathway pbrv00240
Organism: Petaurus breviceps papuanus (sugar glider) (Eukaryotes > Animals > Mammals > other Metatheria)
Genes are placed on KEGG's reference pathway by orthology. The organism may not use every step.
Class: Metabolism > Nucleotide metabolism

[Pyrimidine degradation, uracil => beta-alanine, thymine => 3-aminoisobutanoate (module M00046, complete in this genome)]
1) Uracil <=> 5,6-Dihydrouracil. 5,6-Dihydrouracil + NADP+ <=> Uracil + NADPH + H+ (R00978, EC 1.3.1.2). Catalysed by dihydropyrimidine dehydrogenase (NADP+): DPYD (138142340).
2) 5,6-Dihydrouracil <=> 3-Ureidopropionate. 5,6-Dihydrouracil + H2O <=> 3-Ureidopropionate (R02269, EC 3.5.2.2). Catalysed by dihydropyrimidinase: DPYS (138155671).
3) 3-Ureidopropionate => beta-Alanine. 3-Ureidopropionate + H2O <=> beta-Alanine + CO2 + Ammonia (R00905, EC 3.5.1.6). Catalysed by beta-ureidopropionase: UPB1 (138167737).
4) New starting compound: Thymine <=> (R)-5,6-Dihydrothymine. (R)-5,6-Dihydrothymine + NADP+ <=> Thymine + NADPH + H+ (R01415, EC 1.3.1.2). Catalysed by dihydropyrimidine dehydrogenase (NADP+): DPYD.
5) (R)-5,6-Dihydrothymine <=> (R)-3-Ureidoisobutyrate. (R)-5,6-Dihydrothymine + H2O <=> (R)-3-Ureidoisobutyrate (R03055, EC 3.5.2.2). Catalysed by dihydropyrimidinase: DPYS.
6) (R)-3-Ureidoisobutyrate => (R)-3-Amino-2-methylpropanoate. (R)-3-Ureidoisobutyrate + H2O <=> (R)-3-Amino-2-methylpropanoate + CO2 + Ammonia (R04666, EC 3.5.1.6). Catalysed by beta-ureidopropionase: UPB1.

[Pyrimidine deoxyribonucleotide biosynthesis, UDP => dTTP (module M00938, complete in this genome)]
1) UDP => dUDP. dUDP + Thioredoxin disulfide + H2O <=> Thioredoxin + UDP (R02018, EC 1.17.4.1). Catalysed by ribonucleoside-diphosphate reductase subunit M1: RRM1 (138143469); ribonucleoside-diphosphate reductase subunit M2: RRM2B (138155824), RRM2 (138176840).
2) dUDP <=> dUTP. ATP + dUDP <=> ADP + dUTP (R02331, EC 2.7.4.6). Catalysed by nucleoside-diphosphate kinase: NME3 (138141818); adenylate/nucleoside-diphosphate kinase: AK9 (138152965).
3) dUTP => dUMP. dUTP + H2O <=> dUMP + Diphosphate (R02100, EC 3.6.1.23). Catalysed by dUTP diphosphatase: 138148899, DUT (138168963).
4) dUMP => dTMP. dUMP + 5,10-Methylenetetrahydrofolate <=> Dihydrofolate + dTMP (R02101, EC 2.1.1.45). Catalysed by thymidylate synthase: TYMS (138170422).
5) dTMP => dTDP. ATP + dTMP <=> ADP + dTDP (R02094, EC 2.7.4.9). Catalysed by dTMP kinase: DTYMK (138157669).
6) dTDP <=> dTTP. ATP + dTDP <=> ADP + dTTP (R02093, EC 2.7.4.6). Catalysed by nucleoside-diphosphate kinase: NME3; adenylate/nucleoside-diphosphate kinase: AK9.

[Deoxyribonucleotide biosynthesis, ADP/GDP/CDP/UDP => dATP/dGTP/dCTP/dUTP (module M00053, complete in this genome)]
1) ADP => dADP. dADP + Thioredoxin disulfide + H2O <=> Thioredoxin + ADP (R02017, EC 1.17.4.1). Catalysed by ribonucleoside-diphosphate reductase subunit M1: RRM1; ribonucleoside-diphosphate reductase subunit M2: RRM2B, RRM2.
2) dADP => dATP. ATP + dADP <=> ADP + dATP (R01137, EC 2.7.4.6). Catalysed by nucleoside-diphosphate kinase: NME3; adenylate/nucleoside-diphosphate kinase: AK9.
3) New starting compound: GDP => dGDP. dGDP + Thioredoxin disulfide + H2O <=> GDP + Thioredoxin (R02019, EC 1.17.4.1). Catalysed by ribonucleoside-diphosphate reductase subunit M1: RRM1; ribonucleoside-diphosphate reductase subunit M2: RRM2B, RRM2.
4) dGDP => dGTP. ATP + dGDP <=> ADP + dGTP (R01857, EC 2.7.4.6). Catalysed by nucleoside-diphosphate kinase: NME3; adenylate/nucleoside-diphosphate kinase: AK9.
5) New starting compound: CDP => dCDP. dCDP + Thioredoxin disulfide + H2O <=> Thioredoxin + CDP (R02024, EC 1.17.4.1). Catalysed by ribonucleoside-diphosphate reductase subunit M1: RRM1; ribonucleoside-diphosphate reductase subunit M2: RRM2B, RRM2.
6) dCDP <=> dCTP. ATP + dCDP <=> ADP + dCTP (R02326, EC 2.7.4.6). Catalysed by nucleoside-diphosphate kinase: NME3; adenylate/nucleoside-diphosphate kinase: AK9.
7) New starting compound: UDP => dUDP. Reaction R02018 (RRM1, RRM2B, RRM2), as in step 1 of module M00938.
8) dUDP <=> dUTP. Reaction R02331 (NME3, AK9), as in step 2 of module M00938.

[De novo pyrimidine biosynthesis, glutamine (+ PRPP) => UMP (module M00051, partly present)]
1) L-Glutamine => Carbamoyl phosphate. 2 ATP + L-Glutamine + HCO3- + H2O <=> 2 ADP + Orthophosphate + L-Glutamate + Carbamoyl phosphate (R00575, EC 6.3.5.5). Catalysed by carbamoyl-phosphate synthase / aspartate carbamoyltransferase / dihydroorotase: CAD (138149134).
2) Carbamoyl phosphate => N-Carbamoyl-L-aspartate. Carbamoyl phosphate + L-Aspartate <=> Orthophosphate + N-Carbamoyl-L-aspartate (R01397, EC 2.1.3.2). Catalysed by carbamoyl-phosphate synthase / aspartate carbamoyltransferase / dihydroorotase: CAD.
3) N-Carbamoyl-L-aspartate <=> (S)-Dihydroorotate. (S)-Dihydroorotate + H2O <=> N-Carbamoyl-L-aspartate (R01993, EC 3.5.2.3). Catalysed by carbamoyl-phosphate synthase / aspartate carbamoyltransferase / dihydroorotase: CAD.
4) (S)-Dihydroorotate <=> Orotate. (S)-Dihydroorotate + Quinone <=> Orotate + Hydroquinone (R01868, EC 1.3.5.2). Catalysed by dihydroorotate dehydrogenase: DHODH (138160883).
5) Orotate + 5-Phospho-alpha-D-ribose 1-diphosphate <=> Orotidine 5'-phosphate. Orotidine 5'-phosphate + Diphosphate <=> Orotate + 5-Phospho-alpha-D-ribose 1-diphosphate (R01870, EC 2.4.2.10). Catalysed by uridine monophosphate synthetase: UMPS (138143723).
6) Orotidine 5'-phosphate => UMP. Orotidine 5'-phosphate <=> UMP + CO2 (R00965, EC 4.1.1.23). Catalysed by uridine monophosphate synthetase: UMPS.

[Pyrimidine ribonucleotide biosynthesis, UMP => UDP/UTP,CDP/CTP (module M00052, partly present)]
1) UMP <=> UDP. Reaction R00158. No gene is listed for this step.
2) UDP <=> UTP. ATP + UDP <=> ADP + UTP (R00156, EC 2.7.4.6). Catalysed by nucleoside-diphosphate kinase: NME3; adenylate/nucleoside-diphosphate kinase: AK9.
3) UTP => CTP. ATP + UTP + Ammonia <=> ADP + Orthophosphate + CTP (R00571, EC 6.3.4.2). Catalysed by CTP synthase: CTPS1 (138146332), CTPS2 (138171235). Alternatively: ATP + UTP + L-Glutamine + H2O <=> ADP + Orthophosphate + CTP + L-Glutamate (R00573, EC 6.3.4.2). Catalysed by CTP synthase: CTPS1, CTPS2.
4) CTP <=> CDP. ATP + CDP <=> ADP + CTP (R00570, EC 2.7.4.6). Catalysed by nucleoside-diphosphate kinase: NME3; adenylate/nucleoside-diphosphate kinase: AK9.

[Further reactions]
* UMP => Uridine. UMP + H2O <=> Uridine + Orthophosphate (R00963, EC 3.1.3.5). Catalysed by 5'-nucleotidase: NT5C1A (138146261), NT5C (138152535), NT5DC4 (138160731), NT5M (138161106), 138163051, 138167581, NT5C2 (138169429), NT5C1B (138169777), 138177436; 5'-nucleotidase: NT5E (138143828).
* Uridine => UMP. ATP + Uridine <=> ADP + UMP (R00964, EC 2.7.1.48). Catalysed by uridine kinase: UCK1 (138147102), UCKL1 (138149532), UCK2 (138166220).
* Uridine => UMP. UTP + Uridine <=> UDP + UMP (R00967). Catalysed by uridine kinase: UCK1, UCKL1, UCK2.
* Uridine => UMP. GTP + Uridine <=> GDP + UMP (R00968, EC 2.7.1.48). Catalysed by uridine kinase: UCK1, UCKL1, UCK2.
* Uridine => UMP. ITP + Uridine <=> IDP + UMP (R00970). Catalysed by uridine kinase: UCK1, UCKL1, UCK2.
* Uridine <=> Uracil. Uridine + Orthophosphate <=> Uracil + alpha-D-Ribose 1-phosphate (R01876, EC 2.4.2.3). Catalysed by uridine phosphorylase: UPP2 (138155569).
* Uridine => UMP. dGTP + Uridine <=> dGDP + UMP (R01880). Catalysed by uridine kinase: UCK1, UCKL1, UCK2.
* Uridine => UMP. dTTP + Uridine <=> dTDP + UMP (R02097). Catalysed by uridine kinase: UCK1, UCKL1, UCK2.
* Uridine => UMP. dCTP + Uridine <=> dCDP + UMP (R02327). Catalysed by uridine kinase: UCK1, UCKL1, UCK2.
* Uridine => UMP. dUTP + Uridine <=> dUDP + UMP (R02332). Catalysed by uridine kinase: UCK1, UCKL1, UCK2.
* UDP => UMP. UDP + H2O <=> UMP + Orthophosphate (R00155, EC 3.6.1.5, 3.6.1.6). Catalysed by apyrase: ENTPD1 (138145497), 138149647, ENTPD3 (138161732), 138176690; ectonucleoside triphosphate diphosphohydrolase 5/6: ENTPD6 (138151944), ENTPD5 (138164399); soluble calcium-activated nucleotidase 1: CANT1 (138152366); ectonucleoside triphosphate diphosphohydrolase 4: ENTPD4 (138145167).
* dUMP => dUDP. ATP + dUMP <=> ADP + dUDP (R02098, EC 2.7.4.9). Catalysed by dTMP kinase: DTYMK.
* dUMP => Deoxyuridine. dUMP + H2O <=> Deoxyuridine + Orthophosphate (R02102, EC 3.1.3.5, 3.1.3.89). Catalysed by 5'-nucleotidase: NT5C1A, NT5C, NT5DC4, NT5M, 138163051, 138167581, NT5C2, NT5C1B, 138177436; 5'-deoxynucleotidase: HDDC2 (138153361); 5'-nucleotidase: NT5E.
* Deoxyuridine => dUMP. ATP + Deoxyuridine <=> ADP + dUMP (R02099, EC 2.7.1.21). Catalysed by thymidine kinase: TK1 (138152351), TK2 (138159464).
* Deoxyuridine <=> Uracil. Deoxyuridine + Orthophosphate <=> Uracil + 2-Deoxy-D-ribose 1-phosphate (R02484, EC 2.4.2.3, 2.4.2.4). Catalysed by uridine phosphorylase: UPP2; thymidine phosphorylase: TYMP (138173044).
* dTMP => Thymidine. dTMP + H2O <=> Thymidine + Orthophosphate (R01569, EC 3.1.3.5, 3.1.3.89). Catalysed by 5'-nucleotidase: NT5C1A, NT5C, NT5DC4, NT5M, 138163051, 138167581, NT5C2, NT5C1B, 138177436; 5'-deoxynucleotidase: HDDC2; 5'-nucleotidase: NT5E.
* Thymidine => dTMP. ATP + Thymidine <=> ADP + dTMP (R01567, EC 2.7.1.21). Catalysed by thymidine kinase: TK1, TK2.
* Thymidine <=> Thymine + 2-Deoxy-D-ribose 1-phosphate. Thymidine + Orthophosphate <=> Thymine + 2-Deoxy-D-ribose 1-phosphate (R01570, EC 2.4.2.4). Catalysed by thymidine phosphorylase: TYMP.
* dTDP => dTMP. dTDP + H2O <=> dTMP + Orthophosphate (R02092, EC 3.6.1.5). Catalysed by apyrase: ENTPD1, 138149647, ENTPD3, 138176690.
* dTTP => dTDP. dTTP + H2O <=> dTDP + Orthophosphate (R02095, EC 3.6.1.5). Catalysed by apyrase: ENTPD1, 138149647, ENTPD3, 138176690.
* dTTP => dTMP. dTTP + H2O <=> dTMP + Diphosphate (R11323, EC 3.6.1.9, 3.6.1.-). Catalysed by ectonucleotide pyrophosphatase/phosphodiesterase family member 1/3: ENPP1 (138153253), ENPP3 (138153272); putative bifunctional nucleoside triphosphate pyrophosphatase / methyltransferase: ASMTL (138149694).
* UTP => UDP. UTP + H2O <=> UDP + Orthophosphate (R00159, EC 3.6.1.5). Catalysed by apyrase: ENTPD1, 138149647, ENTPD3, 138176690.
* UTP => UMP. UTP + H2O <=> UMP + Diphosphate (R00662, EC 3.6.1.9, 3.6.1.-). Catalysed by ectonucleotide pyrophosphatase/phosphodiesterase family member 1/3: ENPP1, ENPP3; putative bifunctional nucleoside triphosphate pyrophosphatase / methyltransferase: ASMTL.
* CTP => CMP. CTP + H2O <=> CMP + Diphosphate (R00515, EC 3.6.1.9, 3.6.1.-). Catalysed by ectonucleotide pyrophosphatase/phosphodiesterase family member 1/3: ENPP1, ENPP3; putative bifunctional nucleoside triphosphate pyrophosphatase / methyltransferase: ASMTL.
* Cytidine => CMP. ATP + Cytidine <=> ADP + CMP (R00513, EC 2.7.1.48). Catalysed by uridine kinase: UCK1, UCKL1, UCK2.
* CMP => Cytidine. CMP + H2O <=> Cytidine + Orthophosphate (R00511, EC 3.1.3.5). Catalysed by 5'-nucleotidase: NT5C1A, NT5C, NT5DC4, NT5M, 138163051, 138167581, NT5C2, NT5C1B, 138177436; 5'-nucleotidase: NT5E.
* Cytidine => CMP. UTP + Cytidine <=> UDP + CMP (R00516). Catalysed by uridine kinase: UCK1, UCKL1, UCK2.
* CDP => CMP. CDP + H2O <=> CMP + Orthophosphate (R00514, EC 3.6.1.5). Catalysed by apyrase: ENTPD1, 138149647, ENTPD3, 138176690.
* dCTP => dCMP. dCTP + H2O <=> dCMP + Diphosphate (R01668, EC 3.6.1.12). Catalysed by dCTP diphosphatase: DCTPP1 (138158612).
* dCMP => dUMP. dCMP + H2O <=> dUMP + Ammonia (R01663, EC 3.5.4.12). Catalysed by dCMP deaminase: DCTD (138167610).
* dCMP => Deoxycytidine. dCMP + H2O <=> Deoxycytidine + Orthophosphate (R01664, EC 3.1.3.5, 3.1.3.89). Catalysed by 5'-nucleotidase: NT5C1A, NT5C, NT5DC4, NT5M, 138163051, 138167581, NT5C2, NT5C1B, 138177436; 5'-deoxynucleotidase: HDDC2; 5'-nucleotidase: NT5E.
* Deoxycytidine => dCMP. ATP + Deoxycytidine <=> ADP + dCMP (R01666, EC 2.7.1.74). Catalysed by deoxycitidine/deoxyadenosine/deoxyguanosine kinase: DCK (138163907).
* 2'-Deoxy-5-hydroxymethylcytidine-5'-diphosphate => 2'-Deoxy-5-hydroxymethylcytidine-5'-triphosphate. 2'-Deoxy-5-hydroxymethylcytidine-5'-diphosphate + ATP <=> 2'-Deoxy-5-hydroxymethylcytidine-5'-triphosphate + ADP (R00139, EC 2.7.4.6). Catalysed by nucleoside-diphosphate kinase: NME3.
* Deoxycytidine => Deoxyuridine. Deoxycytidine + H2O <=> Deoxyuridine + Ammonia (R02485, EC 3.5.4.5). Catalysed by cytidine deaminase: CDA (138153945).
* Cytidine => CMP. GTP + Cytidine <=> GDP + CMP (R00517, EC 2.7.1.48). Catalysed by uridine kinase: UCK1, UCKL1, UCK2.
* Cytidine => CMP. dATP + Cytidine <=> dADP + CMP (R01548). Catalysed by uridine kinase: UCK1, UCKL1, UCK2.
* Cytidine => Uridine. Cytidine + H2O <=> Uridine + Ammonia (R01878, EC 3.5.4.5). Catalysed by cytidine deaminase: CDA.
* Cytidine => CMP. dGTP + Cytidine <=> dGDP + CMP (R02091). Catalysed by uridine kinase: UCK1, UCKL1, UCK2.
* Cytidine => CMP. dCTP + Cytidine <=> dCDP + CMP (R02371). Catalysed by uridine kinase: UCK1, UCKL1, UCK2.
* Cytidine => CMP. dUTP + Cytidine <=> dUDP + CMP (R02372). Catalysed by uridine kinase: UCK1, UCKL1, UCK2.
* CTP => CDP. CTP + H2O <=> CDP + Orthophosphate (R00569, EC 3.6.1.5). Catalysed by apyrase: ENTPD1, 138149647, ENTPD3, 138176690.
* P1,P4-Bis(5'-uridyl) tetraphosphate => UTP. P1,P4-Bis(5'-uridyl) tetraphosphate + H2O <=> UTP + UMP (R00969, EC 3.6.1.17). Catalysed by bis(5'-nucleosidyl)-tetraphosphatase: NUDT2 (138172216).

[Modules complete in this genome]
* Pyrimidine degradation, uracil => beta-alanine, thymine => 3-aminoisobutanoate (M00046)
* Deoxyribonucleotide biosynthesis, ADP/GDP/CDP/UDP => dATP/dGTP/dCTP/dUTP (M00053)
* Pyrimidine deoxyribonucleotide biosynthesis, UDP => dTTP (M00938)
